One subsystem of EMBL GEMs Brevibacillus panacihumi W25, a genome-scale metabolic model of Brevibacillus panacihumi W25: 9 reactions and 8 genes.
The model file names no subsystems; reactions are grouped by the subsystem or pathway that their identifiers have in BiGG, VMH, KEGG or MetaCyc, so a group may be only a fragment of its pathway.

1. 2-dehydro-3-deoxy-phosphogluconate aldolase, EC 4.1.2.55
   2-Dehydro-3-deoxy-D-gluconate 6-phosphate => Glyceraldehyde 3-phosphate + Pyruvate  (cytosol)
   Genes: WP_031306235.1

2. Transaldolase, EC 2.2.1.2
   Glyceraldehyde 3-phosphate + Sedoheptulose 7-phosphate <=> D-Erythrose 4-phosphate + D-Fructose 6-phosphate  (cytosol)
   Genes: WP_023555168.1

3. Transketolase, EC 2.2.1.1
   D-Erythrose 4-phosphate + D-Xylulose 5-phosphate <=> D-Fructose 6-phosphate + Glyceraldehyde 3-phosphate  (cytosol)
   Genes: WP_023557861.1

4. Transketolase, EC 2.2.1.1
   Alpha-D-Ribose 5-phosphate + D-Xylulose 5-phosphate <=> Glyceraldehyde 3-phosphate + Sedoheptulose 7-phosphate  (cytosol)
   Genes: WP_023557861.1

5. Glucose 6-phosphate dehydrogenase, EC 1.1.1.49
   D-Glucose 6-phosphate + Nicotinamide adenine dinucleotide phosphate <=> 6-phospho-D-glucono-1,5-lactone + H+ + Nicotinamide adenine dinucleotide phosphate - reduced  (cytosol)
   Genes: WP_023557338.1

6. Glucose 6 phosphate isomerase, EC 5.3.1.9
   D-Glucose 6-phosphate <=> Beta D glucose 6 phosphate  (cytosol)
   Genes: WP_023556327.1

7. Phosphogluconate dehydrogenase, EC 1.1.1.44
   6-Phospho-D-gluconate + Nicotinamide adenine dinucleotide phosphate => CO2 + Nicotinamide adenine dinucleotide phosphate - reduced + D-Ribulose 5-phosphate  (cytosol)
   Genes: WP_023557337.1

8. Ribulose 5-phosphate 3-epimerase, EC 5.1.3.1
   D-Ribulose 5-phosphate <=> D-Xylulose 5-phosphate  (cytosol)
   Genes: WP_023557305.1

9. Ribose-5-phosphate isomerase, EC 5.3.1.6
   Alpha-D-Ribose 5-phosphate <=> D-Ribulose 5-phosphate  (cytosol)
   Genes: WP_023555186.1

Genes: WP_031306235.1, WP_023557338.1, WP_023556327.1, WP_023557337.1, WP_023557305.1, WP_023555186.1, WP_023555168.1, WP_023557861.1

Subsystem: Pentose phosphate pathway